L-methionine biosynthesis via de novo pathway in Pelodiscus sinensis

Class: Amino-acid biosynthesis. Proteins placed by automatic annotation (unreviewed entries).

Sub-pathway: L-methionine from L-homocysteine (MetH route)
Step 1 of 1: methionine synthase (EC 2.1.1.13). Genes: ENSPSIG00000015302.1 (K7GAS2)
  (6S)-5-methyl-5,6,7,8-tetrahydrofolate + L-homocysteine = (6S)-5,6,7,8-tetrahydrofolate + L-methionine [RHEA:11172]

Not placed at a step:
Other members. Genes: ENSPSIG00000006482.1 (K7FGI0)
